# Galactose metabolism - Micromonas commoda
KEGG pathway mis00052
Organism: Micromonas commoda (Eukaryotes > Plants > Green algae > Mamiellophyceae)
Projected from a reference pathway through KEGG orthologs, so not all of it need apply to this organism.
Class: Metabolism > Carbohydrate metabolism

UDP-Galf biosynthesis, UDP-Glc => UDP-Galf (module M01004, complete in this genome):
(1) UDP-glucose <=> UDP-alpha-D-galactose (R00291, EC 5.1.3.2). Catalysed by UDP-glucose 4-epimerase: MICPUN_83230.
(2) UDP-alpha-D-galactose <=> UDP-alpha-D-galactofuranose (R00505, EC 5.4.99.9). Catalysed by UDP-galactopyranose mutase: MICPUN_109441, MICPUN_58800.

Further reactions:
D-Galactose <=> alpha-D-Galactose (R10619, EC 5.1.3.3). Catalysed by aldose 1-epimerase: MICPUN_87498.
D-Tagatose 6-phosphate <=> D-Tagatose 1,6-bisphosphate. D-Tagatose 6-phosphate + ATP <=> D-Tagatose 1,6-bisphosphate + ADP (R03236, EC 2.7.1.11). Catalysed by 6-phosphofructokinase 1: PFK (MICPUN_63659), MICPUN_97915.
D-Tagatose 6-phosphate <=> D-Tagatose 1,6-bisphosphate. CTP + D-Tagatose 6-phosphate <=> CDP + D-Tagatose 1,6-bisphosphate (R03237, EC 2.7.1.11). Catalysed by 6-phosphofructokinase 1: PFK, MICPUN_97915.
D-Tagatose 6-phosphate <=> D-Tagatose 1,6-bisphosphate. UTP + D-Tagatose 6-phosphate <=> UDP + D-Tagatose 1,6-bisphosphate (R03238, EC 2.7.1.11). Catalysed by 6-phosphofructokinase 1: PFK, MICPUN_97915.
D-Tagatose 6-phosphate <=> D-Tagatose 1,6-bisphosphate. ITP + D-Tagatose 6-phosphate <=> IDP + D-Tagatose 1,6-bisphosphate (R03239, EC 2.7.1.11). Catalysed by 6-phosphofructokinase 1: PFK, MICPUN_97915.
alpha-D-Galactose 1-phosphate <=> UDP-alpha-D-galactose. UTP + alpha-D-Galactose 1-phosphate <=> Diphosphate + UDP-alpha-D-galactose (R00502, EC 2.7.7.64). Catalysed by UDP-sugar pyrophosphorylase: MICPUN_106965.
Lactose => alpha-D-Glucose + D-Galactose. Lactose + H2O <=> alpha-D-Glucose + D-Galactose (R01678, EC 3.2.1.23). Catalysed by beta-galactosidase: MICPUN_51444.
alpha-D-Glucose <=> alpha-D-Glucose 6-phosphate. ATP + alpha-D-Glucose <=> ADP + alpha-D-Glucose 6-phosphate (R01786, EC 2.7.1.2). Catalysed by glucokinase: MICPUN_81933.
Galactan => D-Galactose. Galactan + H2O <=> D-Galactose + Galactan (R01105, EC 3.2.1.23). Catalysed by beta-galactosidase: MICPUN_51444.
Sucrose + alpha-D-Galactosyl-(1->3)-1D-myo-inositol => Raffinose. alpha-D-Galactosyl-(1->3)-1D-myo-inositol + Sucrose <=> myo-Inositol + Raffinose (R02411, EC 2.4.1.82). Catalysed by raffinose synthase: MICPUN_60513.
D-Glucose 1-phosphate <=> UDP-glucose. UTP + D-Glucose 1-phosphate <=> Diphosphate + UDP-glucose (R00289, EC 2.7.7.64). Catalysed by UDP-sugar pyrophosphorylase: MICPUN_106965.
D-Glucose 1-phosphate <=> alpha-D-Glucose 6-phosphate (R00959, EC 5.4.2.2). Catalysed by phosphoglucomutase: PGM (MICPUN_112722).

Modules complete in this genome:
UDP-Galf biosynthesis, UDP-Glc => UDP-Galf (M01004)
